L-tryptophan biosynthesis in Natrinema gari JCM 14663

Class: Amino-acid biosynthesis. Proteins placed by automatic annotation (unreviewed entries).

Sub-pathway: L-tryptophan from chorismate
Step 1 of 5: anthranilate synthase (EC 4.1.3.27). Genes: C486_14629 (L9YWI7), trpE (C486_04900, L9Z714)
  chorismate + L-glutamine = anthranilate + pyruvate + L-glutamate + H(+) [RHEA:21732]
Step 2 of 5: anthranilate phosphoribosyltransferase (EC 2.4.2.18). Genes: trpD (C486_04890, L9ZAV7)
  N-(5-phospho-beta-D-ribosyl)anthranilate + diphosphate = 5-phospho-alpha-D-ribose 1-diphosphate + anthranilate [RHEA:11768]
Step 3 of 5: phosphoribosylanthranilate isomerase (EC 5.3.1.24). Genes: trpF (C486_04895, L9Z7F1)
  N-(5-phospho-beta-D-ribosyl)anthranilate = 1-(2-carboxyphenylamino)-1-deoxy-D-ribulose 5-phosphate [RHEA:21540]
Step 4 of 5: indole-3-glycerol-phosphate synthase (EC 4.1.1.48). Genes: trpC (C486_14419, L9YUD5)
  1-(2-carboxyphenylamino)-1-deoxy-D-ribulose 5-phosphate + H(+) = (1S,2R)-1-C-(indol-3-yl)glycerol 3-phosphate + CO2 + H2O [RHEA:23476]
Step 5 of 5: tryptophan synthase (EC 4.2.1.20). Genes: trpB (C486_14414, L9YUL2), trpA (C486_14409, L9YY13), trpB (C486_08885, L9Z138)
  (1S,2R)-1-C-(indol-3-yl)glycerol 3-phosphate + L-serine = D-glyceraldehyde 3-phosphate + L-tryptophan + H2O [RHEA:10532]

Not placed at a step:
Member: isochorismate synthase (EC 5.4.4.2). Genes: C486_18049 (L9YTX1)
  chorismate = isochorismate [RHEA:18985]
